Protein glycosylation in Nicotiana attenuata

Class: Protein modification. Proteins placed by automatic annotation (unreviewed entries).

Member: alpha-1,3-mannosyl-glycoprotein 2-beta-N-acetylglucosaminyltransferase (EC 2.4.1.101). Genes: GNTI (A4A49_07478, A0A314L0T5)
  N(4)-(alpha-D-Man-(1->3)-[alpha-D-Man-(1->3)-[alpha-D-Man-(1->6)]-alpha-D-Man-(1->6)]-beta-D-Man-(1->4)-beta-D-GlcNAc-(1->4)-beta-D-GlcNAc)-L-asparaginyl-[protein] (N-glucan mannose isomer 5A1,2) + UDP-N-acetyl-alpha-D-glucosamine = N(4)-{beta-D-GlcNAc-(1->2)-alpha-D-Man-(1->3)-[alpha-D-Man-(1->3)-[alpha-D-Man-(1->6)]-alpha-D-Man-(1->6)]-beta-D-Man-(1->4)-beta-D-GlcNAc-(1->4)-beta-D-GlcNAc}-L-asparaginyl-[protein] + UDP + H(+) [RHEA:11456]
Member: alpha-1,6-mannosyl-glycoprotein 2-beta-N-acetylglucosaminyltransferase (EC 2.4.1.143). Genes: A4A49_39480 (A0A1J6KAY9)
  an N(4)-{beta-D-GlcNAc-(1->2)-alpha-D-Man-(1->3)-[alpha-D-Man-(1->6)]-beta-D-Man-(1->4)-beta-D-GlcNAc-(1->4)-beta-D-GlcNAc}-L-asparaginyl-[protein] + UDP-N-acetyl-alpha-D-glucosamine = N(4)-{beta-D-GlcNAc-(1->2)-alpha-D-Man-(1->3)-[beta-D-GlcNAc-(1->2)-alpha-D-Man-(1->6)]-beta-D-Man-(1->4)-beta-D-GlcNAc-(1->4)-beta-D-GlcNAc}-L-asparaginyl-[protein] + UDP + H(+) [RHEA:12941]
Member: UDP-N-acetylglucosamine--dolichyl-phosphate N-acetylglucosaminephosphotransferase (EC 2.7.8.15). Genes: A4A49_12297 (A0A1J6IJC0)
  a di-trans,poly-cis-dolichyl phosphate + UDP-N-acetyl-alpha-D-glucosamine = an N-acetyl-alpha-D-glucosaminyl-diphospho-di-trans,poly-cis-dolichol + UMP [RHEA:13289]
Member: dolichyl-phosphate beta-D-mannosyltransferase (EC 2.4.1.83). Genes: A4A49_31039 (A0A1J6KBL7)
  a di-trans,poly-cis-dolichyl phosphate + GDP-alpha-D-mannose = a di-trans,poly-cis-dolichyl beta-D-mannosyl phosphate + GDP [RHEA:21184]
Member: dolichyl-diphosphooligosaccharide--protein glycotransferase (EC 2.4.99.18). Genes: STT3B (A4A49_31821, A0A1J6HX79), STT3A (A4A49_05937, A0A1J6HZA2)
  a di-trans,poly-cis-dolichyl diphosphooligosaccharide + L-asparaginyl-[protein] = N(4)-(oligosaccharide-(1->4)-N-acetyl-beta-D-glucosaminyl-(1->4)-N-acetyl-beta-D-glucosaminyl)-L-asparaginyl-[protein] + a di-trans,poly-cis-dolichyl diphosphate + H(+) [RHEA:22980]
Member: GDP-Man:Man1GlcNAc2-PP-dolichol alpha-1,3-mannosyltransferase (EC 2.4.1.132); GDP-Man:Man2GlcNAc2-PP-dolichol alpha-1,6-mannosyltransferase (EC 2.4.1.257). Genes: SUS2_0 (A4A49_22602, A0A314KID1)
  a beta-D-Man-(1->4)-beta-D-GlcNAc-(1->4)-alpha-D-GlcNAc-diphospho-di-trans,poly-cis-dolichol + GDP-alpha-D-mannose = an alpha-D-Man-(1->3)-beta-D-Man-(1->4)-beta-D-GlcNAc-(1->4)-alpha-D-GlcNAc-diphospho-di-trans,poly-cis-dolichol + GDP + H(+) [RHEA:29515]
  an alpha-D-Man-(1->3)-beta-D-Man-(1->4)-beta-D-GlcNAc-(1->4)-alpha-D-GlcNAc-diphospho-di-trans,poly-cis-dolichol + GDP-alpha-D-mannose = an alpha-D-Man-(1->3)-[alpha-D-Man-(1->6)]-beta-D-Man-(1->4)-beta-D-GlcNAc-(1->4)-alpha-D-GlcNAc-diphospho-di-trans,poly-cis-dolichol + GDP + H(+) [RHEA:29519]
Member: GDP-Man:Man2GlcNAc2-PP-dolichol alpha-1,6-mannosyltransferase (EC 2.4.1.257); GDP-Man:Man1GlcNAc2-PP-dolichol alpha-1,3-mannosyltransferase (EC 2.4.1.132). Genes: A4A49_59869 (A0A1J6I6N5)
  an alpha-D-Man-(1->3)-beta-D-Man-(1->4)-beta-D-GlcNAc-(1->4)-alpha-D-GlcNAc-diphospho-di-trans,poly-cis-dolichol + GDP-alpha-D-mannose = an alpha-D-Man-(1->3)-[alpha-D-Man-(1->6)]-beta-D-Man-(1->4)-beta-D-GlcNAc-(1->4)-alpha-D-GlcNAc-diphospho-di-trans,poly-cis-dolichol + GDP + H(+) [RHEA:29519]
  a beta-D-Man-(1->4)-beta-D-GlcNAc-(1->4)-alpha-D-GlcNAc-diphospho-di-trans,poly-cis-dolichol + GDP-alpha-D-mannose = an alpha-D-Man-(1->3)-beta-D-Man-(1->4)-beta-D-GlcNAc-(1->4)-alpha-D-GlcNAc-diphospho-di-trans,poly-cis-dolichol + GDP + H(+) [RHEA:29515]
Member: GDP-Man:Man3GlcNAc2-PP-dolichol alpha-1,2-mannosyltransferase (EC 2.4.1.131). Genes: ALG11_1 (A4A49_65268, A0A1J6IHJ5), ALG11_0 (A4A49_36422, A0A1J6JFR0)
  an alpha-D-Man-(1->3)-[alpha-D-Man-(1->6)]-beta-D-Man-(1->4)-beta-D-GlcNAc-(1->4)-alpha-D-GlcNAc-diphospho-di-trans,poly-cis-dolichol + 2 GDP-alpha-D-mannose = an alpha-D-Man-(1->2)-alpha-D-Man-(1->2)-alpha-D-Man-(1->3)-[alpha-D-Man-(1->6)]-beta-D-Man-(1->4)-beta-D-GlcNAc-(1->4)-alpha-D-GlcNAc-diphospho-di-trans,poly-cis-dolichol + 2 GDP + 2 H(+) [RHEA:29523]
Member: protein O-GlcNAc transferase (EC 2.4.1.255). Genes: SPY (A4A49_18919, A0A314LFA8)
  L-seryl-[protein] + UDP-N-acetyl-alpha-D-glucosamine = 3-O-(N-acetyl-beta-D-glucosaminyl)-L-seryl-[protein] + UDP + H(+) [RHEA:48904]
  L-threonyl-[protein] + UDP-N-acetyl-alpha-D-glucosamine = 3-O-(N-acetyl-beta-D-glucosaminyl)-L-threonyl-[protein] + UDP + H(+) [RHEA:48908]
Member: ditrans,polycis-polyprenyl diphosphate synthase [(2E,6E)-farnesyl diphosphate specific] (EC 2.5.1.87). Genes: A4A49_19349 (A0A1J6J5F0)
  n isopentenyl diphosphate + (2E,6E)-farnesyl diphosphate = a di-trans,poly-cis-polyprenyl diphosphate + n diphosphate [RHEA:53008]
Other members. Genes: HPGT3 (A4A49_12054, A0A1J6I482), FUT12_1 (A4A49_11906, A0A1J6I729), ALG9 (A4A49_32916, A0A1J6I8G4), A4A49_00300 (A0A1J6ICQ6), FUT13 (A4A49_04584, A0A1J6IDD9), RPN2_1 (A4A49_00663, A0A1J6IEA2), GALT3 (A4A49_00088, A0A1J6IF00), A4A49_60520 (A0A1J6IFZ0), FUT11 (A4A49_09511, A0A1J6IH42), GALT2 (A4A49_32967, A0A1J6IMN8), B3GALT14_1 (A4A49_28165, A0A1J6IMU0), A4A49_04914 (A0A1J6IPG1), B3GALT2_2 (A4A49_41330, A0A1J6IRU4), A4A49_40586 (A0A1J6ISW2), A4A49_52750 (A0A1J6IXY7), OST48_1 (A4A49_13401, A0A1J6J152), OST48_0 (A4A49_01422, A0A1J6J381), B3GALT7_1 (A4A49_29377, A0A1J6JBL9), GALT1 (A4A49_36546, A0A1J6JEJ8), B3GALT2_1 (A4A49_05538, A0A1J6JN78), A4A49_36264 (A0A1J6JUY4), B3GALT2_3 (A4A49_41250, A0A1J6K0C8), HPTG1_1 (A4A49_38848, A0A1J6K1U0), A4A49_28592 (A0A1J6K425), B3GALT7_0 (A4A49_27686, A0A1J6K7D1), A4A49_40460 (A0A1J6KA07), A4A49_36753 (A0A1J6KSV8), GALT6_1 (A4A49_37125, A0A1J6KTK7), A4A49_57394 (A0A1J6LA50), DAD1_5 (A4A49_18631, A0A314KHJ0), GALT6_2 (A4A49_21958, A0A314KKH2), RPN2_0 (A4A49_25585, A0A314KPZ6), B3GALT7_2 (A4A49_13454, A0A314KR78), SEC_5 (A4A49_56999, A0A314KSU2), HPTG1_0 (A4A49_28999, A0A314KV00), OST1B (A4A49_17907, A0A314KXJ4), GALT6_0 (A4A49_14134, A0A314KXK1), A4A49_06836 (A0A314KYK4), B3GALT8 (A4A49_03518, A0A314KZ24), OST1A (A4A49_18660, A0A314L6E6), B3GALT14_0 (A4A49_37929, A0A314L7E2), B3GALT2_0 (A4A49_28430, A0A314LA44), SEC_4 (A4A49_04152, A0A314LAX2), GALT31A (A4A49_14381, A0A314LEX6)
